One subsystem of EMBL GEMs Streptomyces canus DSM 40275, a genome-scale metabolic model of Streptomyces canus DSM 40275: 116 reactions and 137 genes.
The model file names no subsystems; reactions are grouped by the subsystem or pathway that their identifiers have in BiGG, VMH, KEGG or MetaCyc, so a group may be only a fragment of its pathway.

reaction | equation | compartment | EC | gene rule | PMID
2  hydroxymethyl phenol transport inout via proton symport | H+ [extracellular space] + 2 Hydroxymethyl phenol [extracellular space] <-> H+ [cytosol] + 2 Hydroxymethyl phenol [cytosol] | several | - | - | -
2 Phosphoglycolate transport inout via proton symport | H+ [extracellular space] + 2-Phosphoglycolate [extracellular space] <-> 2-Phosphoglycolate [cytosol] + H+ [cytosol] | several | - | - | -
3  AMP transport inout via proton symport | 3'-AMP [extracellular space] + H+ [extracellular space] <-> H+ [cytosol] + 3'-AMP [cytosol] | several | - | - | -
3  CMP transport in via proton symport | 3'-cmp [extracellular space] + H+ [extracellular space] <-> H+ [cytosol] + 3'-cmp [cytosol] | several | - | - | -
Guanosine 3  phsophate transport inout via proton symport | 3'-GMP [extracellular space] + H+ [extracellular space] <-> H+ [cytosol] + 3'-GMP [cytosol] | several | - | - | -
3  UMP transport in via proton symport | 3'-UMP [extracellular space] + H+ [extracellular space] <-> H+ [cytosol] + 3'-UMP [cytosol] | several | - | - | -
4-hydroxy-L-threonine transport | 4-Hydroxy-L-threonine [extracellular space] <-> 4-Hydroxy-L-threonine [periplasm] | several | - | WP_062043581.1 | -
5 Methylthio D ribose transport inout via proton symport | 5-Methylthio-D-ribose [extracellular space] + H+ [extracellular space] <-> 5-Methylthio-D-ribose [cytosol] + H+ [cytosol] | several | - | - | -
L arabinitol transport via passive diffusion | L Arabinitol [extracellular space] <-> L Arabinitol [cytosol] | several | - | - | -
ACYSBMNt | Acetyl-cystine-bimane [cytosol] <-> Acetyl-cystine-bimane [extracellular space] | several | - | - | -
Adenosine transport in via proton symport | Adenosine [extracellular space] + H+ [extracellular space] -> Adenosine [cytosol] + H+ [cytosol] | several | - | WP_062041997.1 | -
L-alanine transport via ABC system | ATP [cytosol] + H2O [cytosol] + L-Alanine [extracellular space] -> ADP [cytosol] + L-Alanine [cytosol] + H+ [cytosol] + Phosphate [cytosol] | several | - | WP_062036822.1 and WP_062038156.1 and WP_062038158.1 and WP_062038953.1 and WP_062049871.1 | -
L-arabinose transport via ABC system | ATP [cytosol] + H2O [cytosol] + L-Arabinose [extracellular space] -> ADP [cytosol] + L-Arabinose [cytosol] + H+ [cytosol] + Phosphate [cytosol] | several | 3.6.3.17 | WP_062039651.1 or (WP_062038505.1 and WP_062039938.1 and WP_062049635.1) | -
L-arabinose transport via proton symport | L-Arabinose [extracellular space] + H+ [extracellular space] <-> L-Arabinose [cytosol] + H+ [cytosol] | several | - | WP_062050179.1 or WP_062050938.1 | -
Arbutin transport via PEPPyr PTS | Phosphoenolpyruvate [cytosol] + Arbutin [extracellular space] -> Arbutin 6-phosphate [cytosol] + Pyruvate [cytosol] | several | - | - | -
L asparagine reversible transport via proton symport | L-Asparagine [extracellular space] + H+ [extracellular space] <-> L-Asparagine [cytosol] + H+ [cytosol] | several | - | WP_062050157.1 | -
Beta Alanine transport in via proton symport | Beta-Alanine [extracellular space] + H+ [extracellular space] -> Beta-Alanine [cytosol] + H+ [cytosol] | several | - | WP_062043442.1 | -
BMNt | Bimane [cytosol] <-> Bimane [extracellular space] | several | - | - | -
Butanesulfonate transport via ABC system | ATP [cytosol] + H2O [cytosol] + Butanesulfonate [extracellular space] -> ADP [cytosol] + H+ [cytosol] + Phosphate [cytosol] + Butanesulfonate [cytosol] | several | - | WP_062036400.1 and WP_062041861.1 and WP_062050482.1 | -
Cellobiose transport via PEP:Pyr PTS | Phosphoenolpyruvate [cytosol] + Cellobiose [extracellular space] -> Pyruvate [periplasm] + 6pgg c [cytosol] | several | - | - | -
Choline transport via ABC system | ATP [cytosol] + H2O [cytosol] + Choline [extracellular space] -> ADP [cytosol] + Choline [cytosol] + H+ [cytosol] + Phosphate [cytosol] | several | - | WP_057611116.1 and WP_057611601.1 and WP_062036306.1 and WP_079162683.1 | -
Choline sulfate transport in via ABC system | ATP [cytosol] + H2O [cytosol] + Choline sulfate [extracellular space] -> ADP [cytosol] + H+ [cytosol] + Phosphate [cytosol] + Choline sulfate [cytosol] | several | - | - | -
Cobalt (Co+2) transport via diffusion (extracellular to cytoplasm) | Co2+ [cytosol] <-> Co2+ [extracellular space] | several | - | WP_062038278.1 | -
L-carnitine transport via ABC system | ATP [cytosol] + H2O [cytosol] + L-Carnitine [extracellular space] -> ADP [cytosol] + L-Carnitine [cytosol] + H+ [cytosol] + Phosphate [cytosol] | several | - | WP_057611116.1 and WP_057611601.1 and WP_062036306.1 and WP_079162683.1 | -
Cytosine transport in via proton symport | Cytosine [extracellular space] + H+ [extracellular space] -> Cytosine [cytosol] + H+ [cytosol] | several | - | WP_062041997.1 | -
D-alanine transport via proton symport | D-Alanine [extracellular space] + H+ [extracellular space] <-> D-Alanine [cytosol] + H+ [cytosol] | several | - | WP_079162757.1 | -
Dihydroxyacetone transport via facilitated diffusion | Dihydroxyacetone [extracellular space] <-> Dihydroxyacetone [cytosol] | several | - | - | -
Dipeptide transport via ABC system  cgly | ATP [cytosol] + H2O [cytosol] + Cys-Gly [extracellular space] -> ADP [cytosol] + Cys-Gly [cytosol] + H+ [cytosol] + Phosphate [cytosol] | several | - | WP_062037183.1 and WP_062046048.1 and WP_062046051.1 and WP_062046663.1 | -
D-serine transport via proton symport | H+ [extracellular space] + D-Serine [extracellular space] <-> H+ [cytosol] + D-Serine [cytosol] | several | - | WP_079162757.1 | -
1-deoxy-d-xyluose transport | 1-deoxy-D-xylulose [extracellular space] <-> 1-deoxy-D-xylulose [periplasm] | several | - | WP_062043581.1 | -
Ethanesulfonate transport via ABC system | ATP [cytosol] + H2O [cytosol] + Ethanesulfonate [extracellular space] -> ADP [cytosol] + H+ [cytosol] + Phosphate [cytosol] + Ethanesulfonate [cytosol] | several | - | WP_062036400.1 and WP_062041861.1 and WP_062050482.1 | -
Iron (II) transport via ABC system | ATP [cytosol] + H2O [cytosol] + Fe2+ [extracellular space] -> ADP [cytosol] + Fe2+ [cytosol] + H+ [cytosol] + Phosphate [cytosol] | several | - | WP_059205362.1 or (WP_062039888.1 and WP_079163096.1) | -
Iron (III) transport via ABC system | ATP [cytosol] + H2O [cytosol] + Fe3+ [extracellular space] -> ADP [cytosol] + Fe3+ [cytosol] + H+ [cytosol] + Phosphate [cytosol] | several | 3.6.3.30 | WP_062039888.1 and WP_079163096.1 | -
D-fructose transport via PEP:Pyr PTS | Phosphoenolpyruvate [cytosol] + D-Fructose [extracellular space] -> D-Fructose 1-phosphate [cytosol] + Pyruvate [cytosol] | several | - | WP_062044287.1 | -
D-fructose transport in via proton symport (periplasm) | D-Fructose [periplasm] + H+ [periplasm] -> D-Fructose [cytosol] + H+ [cytosol] | several | - | WP_062045811.1 | -
Fumarate reversible transport via symport | Fumarate [extracellular space] + H+ [extracellular space] <-> Fumarate [cytosol] + H+ [cytosol] | several | - | WP_062045904.1 or WP_062051017.1 | -
D galactose transport in via proton symport | D-Galactose [extracellular space] + H+ [extracellular space] -> D-Galactose [cytosol] + H+ [cytosol] | several | - | WP_062045765.1 or WP_062050938.1 | -
Galactitol transport via PEP:Pyr PTS | Phosphoenolpyruvate [cytosol] + Galactitol [extracellular space] -> Galactitol 1-phosphate [cytosol] + Pyruvate [cytosol] | several | - | - | -
D-galacturonate transport via proton symport, reversible | D-Galacturonate [extracellular space] + H+ [extracellular space] <-> D-Galacturonate [cytosol] + H+ [cytosol] | several | - | WP_062046567.1 | -
D-glucose transport via ABC system | ATP [cytosol] + H2O [cytosol] + D-Glucose [extracellular space] -> ADP [cytosol] + D-Glucose [cytosol] + H+ [cytosol] + Phosphate [cytosol] | several | 3.6.3.17 | WP_062038551.1 and WP_062045407.1 and WP_062046134.1 | -
D gluconate transport via proton symport | H+ [extracellular space] + D Gluconate [extracellular space] -> H+ [cytosol] + D Gluconate [cytosol] | several | - | WP_062045968.1 | -
D-gluconate transport via proton symport, reversible | D-Gluconate [extracellular space] + H+ [extracellular space] <-> D-Gluconate [cytosol] + H+ [cytosol] | several | - | WP_062045968.1 or WP_062050499.1 | -
D-glucose transport via PEP:Pyr PTS | Phosphoenolpyruvate [cytosol] + D-Glucose [extracellular space] -> D-Glucose 6-phosphate [cytosol] + Pyruvate [cytosol] | several | - | WP_062052499.1 or (WP_057610863.1 and WP_062052499.1) | -
D-glucuronate transport via proton symport, reversible | D-Glucuronate [extracellular space] + H+ [extracellular space] <-> D-Glucuronate [cytosol] + H+ [cytosol] | several | - | WP_062046567.1 | -
L-glutamine transport via ABC system | ATP [cytosol] + H2O [cytosol] + L-Glutamine [extracellular space] -> ADP [cytosol] + L-Glutamine [cytosol] + H+ [cytosol] + Phosphate [cytosol] | several | 3.6.3.21 | (WP_062038879.1 and WP_062045505.1 and WP_062046155.1) or (WP_057610923.1 and WP_062035868.1 and WP_062036709.1 and WP_062037454.1) | -
L-glutamate transport via ABC system | ATP [cytosol] + H2O [cytosol] + L-Glutamate [extracellular space] -> ADP [cytosol] + L-Glutamate [cytosol] + H+ [cytosol] + Phosphate [cytosol] | several | 3.6.3.21 | WP_057618249.1 and WP_062051250.1 | -
Glucan transport via ATP transporter | ATP [cytosol] + H2O [cytosol] + Beta-1,3/1,4-glucan (Barley, n=6, Glc beta1->3,4 Glc) [extracellular space] -> ADP [cytosol] + H+ [cytosol] + Phosphate [cytosol] + Beta-1,3/1,4-glucan (Barley, n=6, Glc beta1->3,4 Glc) [cytosol] | several | - | - | -
Glucan transport via ATP transporter | ATP [cytosol] + H2O [cytosol] + Beta-1,3/1,4-glucan (Barley, n=4, Glc beta1->3,4 Glc) [extracellular space] -> ADP [cytosol] + H+ [cytosol] + Phosphate [cytosol] + Beta-1,3/1,4-glucan (Barley, n=4, Glc beta1->3,4 Glc) [cytosol] | several | - | - | -
Glycine betaine transport via ABC system | ATP [cytosol] + H2O [cytosol] + Glycine betaine [extracellular space] -> ADP [cytosol] + Glycine betaine [cytosol] + H+ [cytosol] + Phosphate [cytosol] | several | - | (WP_062045248.1 and WP_062045250.1 and WP_062047484.1) or (WP_062047077.1 and WP_062047080.1 and WP_062047484.1) or (WP_057611116.1 and WP_057611601.1 and WP_062036306.1 and WP_079162683.1) | -
Glycine betaine transport via proton symport, reversible | Glycine betaine [extracellular space] + H+ [extracellular space] <-> Glycine betaine [cytosol] + H+ [cytosol] | several | - | WP_062048056.1 | -
Sn-Glycerol 3-phosphate transport via ABC system | ATP [cytosol] + H2O [cytosol] + Glycerol 3-phosphate [extracellular space] -> ADP [cytosol] + Glycerol 3-phosphate [cytosol] + H+ [cytosol] + Phosphate [cytosol] | several | 3.6.3.20 | (WP_062036498.1 and WP_062038574.1 and WP_062046799.1) or (WP_059205151.1 and WP_062039322.1 and WP_062045407.1 and WP_062048864.1) or (WP_062036171.1 and WP_062043584.1 and WP_062044781.1 and WP_062048861.1) or (WP_062037589.1 and WP_062037592.1 and WP_062039942.1 and WP_062050449.1) | -
Glycerol transport via uniport (facilitated diffusion) | Glycerol [extracellular space] -> Glycerol [cytosol] | several | - | WP_062044894.1 | -
Hexanesulfonate transport via ABC system | ATP [cytosol] + H2O [cytosol] + Hexanesulfonate [extracellular space] -> ADP [cytosol] + H+ [cytosol] + Phosphate [cytosol] + Hexanesulfonate [cytosol] | several | - | WP_062036400.1 and WP_062041861.1 and WP_062050482.1 | -
Hydroquinone transport inout via proton symport | H+ [extracellular space] + Hydroquinone [extracellular space] <-> H+ [cytosol] + Hydroquinone [cytosol] | several | - | - | -
L-isoleucine transport via ABC system | ATP [cytosol] + H2O [cytosol] + L-Isoleucine [extracellular space] -> ADP [cytosol] + H+ [cytosol] + L-Isoleucine [cytosol] + Phosphate [cytosol] | several | - | WP_062036822.1 and WP_062038156.1 and WP_062038158.1 and WP_062038953.1 and WP_062049871.1 | -
Inosine transport in via proton symport | H+ [extracellular space] + Inosine [extracellular space] -> H+ [cytosol] + Inosine [cytosol] | several | - | WP_062041997.1 | -
Inositol transport in via proton symport | H+ [extracellular space] + Myo-Inositol [extracellular space] <-> H+ [cytosol] + Myo-Inositol [cytosol] | several | - | WP_062048715.1 or WP_062050569.1 | -
Isethionate transport via ABC system | ATP [cytosol] + H2O [cytosol] + Isethionate [extracellular space] -> ADP [cytosol] + H+ [cytosol] + Phosphate [cytosol] + Isethionate [cytosol] | several | - | WP_062036400.1 and WP_062041861.1 and WP_062050482.1 | -
Lactose transport via ABC system (import) | ATP [cytosol] + H2O [cytosol] + Lactose [extracellular space] -> ADP [cytosol] + H+ [cytosol] + Lactose [cytosol] + Phosphate [cytosol] | several | - | (WP_062039986.1 and WP_062039990.1 and WP_062042901.1) or (WP_062045117.1 and WP_062050602.1 and WP_062050603.1) | -
Cysteate transport via ABC system | ATP [cytosol] + H2O [cytosol] + L-Cysteate [extracellular space] -> ADP [cytosol] + H+ [cytosol] + Phosphate [cytosol] + L-Cysteate [cytosol] | several | - | WP_062036400.1 and WP_062041861.1 and WP_062050482.1 | -
L-leucine transport via ABC system | ATP [cytosol] + H2O [cytosol] + L-Leucine [extracellular space] -> ADP [cytosol] + H+ [cytosol] + L-Leucine [cytosol] + Phosphate [cytosol] | several | - | WP_062036822.1 and WP_062038156.1 and WP_062038158.1 and WP_062038953.1 and WP_062049871.1 | -
L LACt3 | L-Lactate [cytosol] + H+ [extracellular space] -> H+ [cytosol] + L-Lactate [extracellular space] | several | - | WP_062042452.1 | -
Laminoribiose transport via ABC-transporter | ATP [cytosol] + H2O [cytosol] + Laminaribiose [extracellular space] -> ADP [cytosol] + H+ [cytosol] + Phosphate [cytosol] + Laminaribiose [cytosol] | several | - | - | -
L lysine transport out via proton antiport reversible | L-Lysine [cytosol] + H+ [extracellular space] -> H+ [cytosol] + L-Lysine [extracellular space] | several | - | WP_062043113.1 | -
L malate reversible transport via proton symport | H+ [extracellular space] + L-Malate [extracellular space] <-> H+ [cytosol] + L-Malate [cytosol] | several | - | WP_062045904.1 or WP_062051017.1 | -
Malate transport via diffusion (periplasm to cytosol) | H+ [periplasm] + L-Malate [periplasm] <-> H+ [cytosol] + L-Malate [cytosol] | several | - | - | -
Maltose transport via ABC system | ATP [cytosol] + H2O [cytosol] + Maltose [extracellular space] -> ADP [cytosol] + H+ [cytosol] + Maltose [cytosol] + Phosphate [cytosol] | several | 3.6.3.19 | (WP_062036137.1 and WP_062046799.1 and WP_062051275.1) or (WP_062037589.1 and WP_062037592.1 and WP_062050847.1) or (WP_062038551.1 and WP_062045407.1 and WP_062046134.1) or (WP_062037589.1 and WP_062037592.1 and WP_062039942.1 and WP_062050449.1) | -
MALTHPabc | ATP [cytosol] + H2O [cytosol] + Maltoheptaose [extracellular space] -> ADP [cytosol] + H+ [cytosol] + Maltoheptaose [cytosol] + Phosphate [cytosol] | several | - | WP_062038551.1 and WP_062045407.1 and WP_062046134.1 | -
D-mannose transport via PEP:Pyr PTS | Phosphoenolpyruvate [cytosol] + D-Mannose [extracellular space] -> D-Mannose 6-phosphate [cytosol] + Pyruvate [cytosol] | several | - | WP_062043819.1 | -
L-methionine transport via ABC system | ATP [cytosol] + H2O [cytosol] + L-Methionine [extracellular space] -> ADP [cytosol] + H+ [cytosol] + L-Methionine [cytosol] + Phosphate [cytosol] | several | - | (ftsE and WP_062045146.1 and WP_062045148.1) or (WP_062045146.1 and WP_062045148.1 and WP_062045150.1) | -
Magnesium transport in/out via permease (no H+) | Magnesium [extracellular space] -> Magnesium [cytosol] | several | - | WP_057610061.1 or WP_062038278.1 | -
Manganese transport via ABC system | ATP [cytosol] + H2O [cytosol] + Mn2+ [extracellular space] -> ADP [cytosol] + H+ [cytosol] + Mn2+ [cytosol] + Phosphate [cytosol] | several | 3.6.3.35 | (WP_062043119.1 and WP_062043122.1) or (WP_062051067.1 and WP_062051069.1 and WP_062051071.1) | -
Manganese transport in via proton symport | H+ [extracellular space] + Mn2+ [extracellular space] -> H+ [cytosol] + Mn2+ [cytosol] | several | - | WP_062045973.1 or WP_079163152.1 | -
Methanesulfonate transport via ABC system | ATP [cytosol] + H2O [cytosol] + Methanesulfonate [extracellular space] -> ADP [cytosol] + H+ [cytosol] + Methanesulfonate [cytosol] + Phosphate [cytosol] | several | - | WP_062036400.1 and WP_062041861.1 and WP_062050482.1 | -
Sodium proton antiporter (H:NA is 2) | Sodium [cytosol] + 2 H+ [extracellular space] -> 2 H+ [cytosol] + Sodium [extracellular space] | several | - | WP_062049161.1 | -
Nickel transport via ABC system | ATP [cytosol] + H2O [cytosol] + Nickel [extracellular space] -> ADP [cytosol] + H+ [cytosol] + Nickel [cytosol] + Phosphate [cytosol] | several | 3.6.3.24 | WP_079162782.1 | -
Nitrate transport in via nitrite antiport | Nitrite [cytosol] + Nitrate [extracellular space] -> Nitrate [cytosol] + Nitrite [extracellular space] | several | - | WP_062039035.1 | -
O-antigen unit (O5) translocase | H+ [periplasm] + Undecaprenyl diphosphate galactose-rhamnose-mannose-abequose-acetyl [cytosol] -> H+ [cytosol] + Undecaprenyl diphosphate galactose-rhamnose-mannose-abequose-acetyl [periplasm] | several | - | - | -
O-antigen unit (O5) translocase | Undecaprenyl diphosphate galactose-rhamnose-mannose-abequose-acetyl [periplasm] -> Undecaprenyl diphosphate galactose-rhamnose-mannose-abequose-acetyl [extracellular space] | several | - | - | -
Pdima translocase | Phthiocerol dimycocerosate A (Mtb) [cytosol] -> Phthiocerol dimycocerosate A (Mtb) [extracellular space] | several | - | - | -
Phosphate transport via ABC system | ATP [cytosol] + H2O [cytosol] + Phosphate [extracellular space] -> ADP [cytosol] + H+ [cytosol] + 2 Phosphate [cytosol] | several | 3.6.3.27 | pstB | -
L-proline transport via ABC system | ATP [cytosol] + H2O [cytosol] + L-Proline [extracellular space] -> ADP [cytosol] + H+ [cytosol] + Phosphate [cytosol] + L-Proline [cytosol] | several | - | (WP_062047077.1 and WP_062047080.1 and WP_062047484.1) or (WP_057611116.1 and WP_057611601.1 and WP_062036306.1 and WP_079162683.1) | -
Putrescine transport via ABC system | ATP [cytosol] + H2O [cytosol] + Putrescine [extracellular space] -> ADP [cytosol] + H+ [cytosol] + Phosphate [cytosol] + Putrescine [cytosol] | several | 3.6.3.31 | WP_062045858.1 and WP_062045859.1 and WP_062045860.1 and WP_062045919.1 | -
Agmatine/putrescine antiporter (periplasm) | Putrescine [cytosol] + Agmatine [periplasm] <-> Agmatine [cytosol] + Putrescine [periplasm] | several | - | - | -
Raffinose transport in via proton symport | H+ [extracellular space] + Raffinose [extracellular space] -> H+ [cytosol] + Raffinose [cytosol] | several | - | - | -
D-ribose transport via ABC system | ATP [cytosol] + H2O [cytosol] + D-Ribose [extracellular space] -> ADP [cytosol] + H+ [cytosol] + Phosphate [cytosol] + D-Ribose [cytosol] | several | 3.6.3.17 | (WP_062038551.1 and WP_062045407.1 and WP_062046134.1) or (WP_062042623.1 and WP_062042626.1 and WP_062042629.1 and WP_062042632.1) | -
SKMt2 | H+ [extracellular space] + Shikimate [extracellular space] <-> H+ [cytosol] + Shikimate [cytosol] | several | - | WP_062038312.1 | -
Sulfate transport in via proton symport | H+ [extracellular space] + Sulfate [extracellular space] -> H+ [cytosol] + Sulfate [cytosol] | several | - | WP_062039014.1 or WP_062039536.1 | -
Spermidine transport via ABC system | ATP [cytosol] + H2O [cytosol] + Spermidine [extracellular space] -> ADP [cytosol] + H+ [cytosol] + Phosphate [cytosol] + Spermidine [cytosol] | several | 3.6.3.31 | WP_062045858.1 and WP_062045859.1 and WP_062045860.1 and WP_062045919.1 | -
Sulfur diffusion | Sulfur [extracellular space] <-> Sulfur [cytosol] | several | - | none (spontaneous) | -
Sulfoacetate transport via ABC system | ATP [cytosol] + H2O [cytosol] + Sulfoacetate [extracellular space] -> ADP [cytosol] + H+ [cytosol] + Phosphate [cytosol] + Sulfoacetate [cytosol] | several | - | WP_062036400.1 and WP_062041861.1 and WP_062050482.1 | -
Sulfate transport via ABC system | ATP [cytosol] + H2O [cytosol] + Sulfate [extracellular space] -> ADP [cytosol] + H+ [cytosol] + Phosphate [cytosol] + Sulfate [cytosol] | several | 3.6.3.25 | WP_062039108.1 | -
Tartrate/succinate antiporter | Succinate [cytosol] + L-tartrate [extracellular space] <-> L-tartrate [cytosol] + Succinate [extracellular space] | several | - | - | -
Taurine transport via ABC system | ATP [cytosol] + H2O [cytosol] + Taurine [extracellular space] -> ADP [cytosol] + H+ [cytosol] + Phosphate [cytosol] + Taurine [cytosol] | several | 3.6.3.36 | WP_062036400.1 and WP_062041861.1 and WP_062050482.1 | -
L threonine reversible transport via proton symport | H+ [extracellular space] + L-Threonine [extracellular space] <-> H+ [cytosol] + L-Threonine [cytosol] | several | - | WP_062051758.1 | -
Trehalose  transport via ABC system | ATP [cytosol] + H2O [cytosol] + Trehalose [extracellular space] -> ADP [cytosol] + H+ [cytosol] + Phosphate [cytosol] + Trehalose [cytosol] | several | - | WP_062038551.1 and WP_062045407.1 and WP_062046134.1 | -
Thiosulfate transport via ABC system | ATP [cytosol] + H2O [cytosol] + Thiosulfate [extracellular space] -> ADP [cytosol] + H+ [cytosol] + Phosphate [cytosol] + Thiosulfate [cytosol] | several | 3.6.3.25 | WP_062039108.1 | -
Uracil transport in via proton symport | H+ [extracellular space] + Uracil [extracellular space] -> H+ [cytosol] + Uracil [cytosol] | several | - | WP_062036759.1 or WP_062038204.1 | -
Urate permease | H+ [extracellular space] + Urate [extracellular space] <-> H+ [cytosol] + Urate [cytosol] | several | - | WP_062051241.1 | -
L-valine transport via ABC system | ATP [cytosol] + H2O [cytosol] + L-Valine [extracellular space] -> ADP [cytosol] + H+ [cytosol] + Phosphate [cytosol] + L-Valine [cytosol] | several | - | WP_062036822.1 and WP_062038156.1 and WP_062038158.1 and WP_062038953.1 and WP_062049871.1 | -
Xanthine transport in via proton symport | H+ [extracellular space] + Xanthine [extracellular space] -> H+ [cytosol] + Xanthine [cytosol] | several | - | WP_062051241.1 | -
Xylotriose ABC transport | ATP [cytosol] + H2O [cytosol] + Xylotriose [extracellular space] -> ADP [cytosol] + H+ [cytosol] + Phosphate [cytosol] + Xylotriose [cytosol] | several | - | - | -
D-xylose transport via ABC system | ATP [cytosol] + H2O [cytosol] + D-Xylose [extracellular space] -> ADP [cytosol] + H+ [cytosol] + Phosphate [cytosol] + D-Xylose [cytosol] | several | - | (WP_057615377.1 and WP_057615379.1 and WP_057616007.1) or (WP_062037375.1 and WP_062037381.1 and WP_062040205.1) or (WP_062038551.1 and WP_062045407.1 and WP_062046134.1) | -
Oligo-xylan ABC transport | ATP [cytosol] + H2O [cytosol] + Xylan (4 backbone units, 1 glcur side chain) [extracellular space] -> ADP [cytosol] + H+ [cytosol] + Phosphate [cytosol] + Xylan (4 backbone units, 1 glcur side chain) [cytosol] | several | - | - | -
Xylobiose ABC transport | ATP [cytosol] + H2O [cytosol] + Xylobiose [extracellular space] -> ADP [cytosol] + H+ [cytosol] + Phosphate [cytosol] + Xylobiose [cytosol] | several | - | - | -
D-xylose transport in via proton symport | H+ [extracellular space] + D-Xylose [extracellular space] -> H+ [cytosol] + D-Xylose [cytosol] | several | - | WP_062050938.1 | -
Calcium efflux  via ABC system | ATP [cytosol] + Calcium [cytosol] + H2O [cytosol] -> ADP [cytosol] + H+ [cytosol] + Phosphate [cytosol] + Calcium [extracellular space] | several | 3.6.3, 3.6.3.8 | WP_062044652.1 | -
Citrate transport in via Ca complex | Calcium [extracellular space] + Citrate [extracellular space] + H+ [extracellular space] -> Calcium [cytosol] + Citrate [cytosol] + H+ [cytosol] | several | - | WP_062042879.1 | -
Cadminum transport out via antiport | Cadmium [cytosol] + H+ [extracellular space] + Potassium [extracellular space] -> H+ [cytosol] + Potassium [cytosol] + Cadmium [extracellular space] | several | - | WP_062048078.1 | -
NAKtr | Potassium [cytosol] + Sodium [extracellular space] -> Sodium [cytosol] + Potassium [extracellular space] | several | - | WP_062035874.1 | -
Potassium ABC transporter | ATP [cytosol] + H2O [cytosol] + Potassium [extracellular space] -> ADP [cytosol] + H+ [cytosol] + Potassium [cytosol] + Phosphate [cytosol] | several | 3.6.3.12 | WP_062039741.1 and WP_062039743.1 and WP_062040414.1 | -
Potassium transport via uniport (facilitated diffusion) | Potassium [extracellular space] -> Potassium [cytosol] | several | - | WP_057616002.1 | -
Zinc transport out via antiport | Zinc [cytosol] + H+ [extracellular space] + Potassium [extracellular space] -> H+ [cytosol] + Potassium [cytosol] + Zinc [extracellular space] | several | - | WP_062048078.1 | -
Zinc transport via ABC system | ATP [cytosol] + H2O [cytosol] + Zinc [extracellular space] -> ADP [cytosol] + H+ [cytosol] + Phosphate [cytosol] + Zinc [cytosol] | several | 3.6.3.5 | (WP_062043119.1 and WP_062043122.1) or (WP_062051067.1 and WP_062051069.1 and WP_062051071.1) | -
Copper transport via ABC system | ATP [cytosol] + H2O [cytosol] + Cu2+ [extracellular space] -> ADP [cytosol] + Cu2+ [cytosol] + H+ [cytosol] + Phosphate [cytosol] | several | 3.6.3.4 | WP_062050609.1 | -
Copper export via ATPase | ATP [cytosol] + Cu2+ [cytosol] + H2O [cytosol] -> ADP [cytosol] + H+ [cytosol] + Phosphate [cytosol] + Cu2+ [extracellular space] | several | 3.6.3.4 | WP_062041389.1 or WP_062049525.1 or WP_062050609.1 | -

Subsystem: Transport